Organism: Bipolaris maydis ATCC 48331. Proteins placed by automatic annotation (unreviewed entries).

Sub-pathway: N-acetyl-alpha-D-glucosamine 1-phosphate from alpha-D-glucosamine 6-phosphate (route I)
Step 1 of 2: glucosamine-phosphate N-acetyltransferase (EC 2.3.1.4). Genes: COCC4DRAFT_35888 (N4XQX9)
  D-glucosamine 6-phosphate + acetyl-CoA = N-acetyl-D-glucosamine 6-phosphate + CoA + H(+) [RHEA:10292]
Step 2 of 2: phosphoacetylglucosamine mutase (EC 5.4.2.3). Genes: COCC4DRAFT_207465 (N4X3F4)
  N-acetyl-alpha-D-glucosamine 1-phosphate = N-acetyl-D-glucosamine 6-phosphate [RHEA:23804]

Sub-pathway: alpha-D-glucosamine 6-phosphate from D-fructose 6-phosphate
Step 1 of 1: glutamine--fructose-6-phosphate transaminase (isomerizing) (EC 2.6.1.16). Genes: COCC4DRAFT_167317 (N4XH24)
  D-fructose 6-phosphate + L-glutamine = D-glucosamine 6-phosphate + L-glutamate [RHEA:13237]

Not placed at a step:
Other members. Genes: COCC4DRAFT_147047 (N4WMZ0)

Pathway: UDP-N-acetyl-alpha-D-glucosamine biosynthesis (nucleotide-sugar biosynthesis) in Bipolaris maydis ATCC 48331.
